Methylglyoxal Metabolism in Pseudoalteromonas ruthenica CP76
Subsystem of EMBL GEMs Pseudoalteromonas ruthenica CP76, a genome-scale metabolic model of Pseudoalteromonas ruthenica CP76. It holds 4 reactions and 8 genes.
The model file names no subsystems; reactions are grouped by the subsystem or pathway that their identifiers have in BiGG, VMH, KEGG or MetaCyc, so a group may be only a fragment of its pathway.

- Dihydroxyacetone phosphate → Methylglyoxal + Phosphate in the cytosol. Methylglyoxal synthase (EC 4.2.3.3), encoded by WP_022945211.1 or WP_022945295.1 (can also be spontaneous).
- H+ + Methylglyoxal + NADPH → Acetol + NADP+ in the cytosol. Aldose reductase (methylglyoxal) (EC 1.1.1.-), encoded by WP_022943938.1 or WP_022944256.1.
- Reduced glutathione + Methylglyoxal → (R)-S-Lactoylglutathione in the cytosol. Lactoylglutathione lyase (EC 4.4.1.5), encoded by gloA or ACXAEG_RS16390.
- H2O + (R)-S-Lactoylglutathione → Reduced glutathione + H+ + D-Lactate in the cytosol. Hydroxyacylglutathione hydrolase (EC 3.1.2.6), encoded by WP_022946712.1 or WP_022946714.1.

Genes: WP_022943938.1, WP_022944256.1, WP_022946712.1, WP_022946714.1, gloA, ACXAEG_RS16390, WP_022945211.1, WP_022945295.1